Organism: Prunus persica
Source: PlantRegMap
Method: promoter scan with the factor's binding motif, no further support

Genes with the motif in their promoter (1281):
Prupe.4G227500, Prupe.5G194200, Prupe.3G002300, Prupe.4G005700, Prupe.1G286300, Prupe.5G118400, Prupe.1G036200, Prupe.1G102200, Prupe.1G157900, Prupe.4G089900, Prupe.3G137400, Prupe.6G096200, Prupe.1G584500, Prupe.5G011600, Prupe.5G072100, Prupe.1G217100, Prupe.3G272200, Prupe.6G259600, Prupe.6G282200, Prupe.8G035000, Prupe.1G099800, Prupe.1G482600, Prupe.5G016000, Prupe.5G196700, Prupe.2G325600,
Prupe.1G454700, Prupe.2G103600, Prupe.8G063200, Prupe.3G133100, Prupe.8G228700, Prupe.6G181800, Prupe.8G207600, Prupe.7G178400, Prupe.2G270300, Prupe.2G190200, Prupe.6G220000, Prupe.2G308200, Prupe.1G276600, Prupe.1G535100, Prupe.5G110500, Prupe.2G265500, Prupe.1G056900, Prupe.8G030300, Prupe.1G394200, Prupe.5G127300, Prupe.1G570000, Prupe.7G067100, Prupe.4G004200, Prupe.2G175300, Prupe.2G312200,
Prupe.2G113400, Prupe.2G276800, Prupe.1G576400, Prupe.I005700, Prupe.5G128600, Prupe.1G081900, Prupe.5G055500, Prupe.7G109700, Prupe.1G009300, Prupe.7G133100, Prupe.3G143500, Prupe.5G128100, Prupe.7G089000, Prupe.1G398700, Prupe.8G090900, Prupe.1G459800, Prupe.5G098100, Prupe.6G068000, Prupe.7G200900, Prupe.1G527200, Prupe.7G088700, Prupe.1G373600, Prupe.1G079900, Prupe.8G223400, Prupe.8G109800,
Prupe.6G039100, Prupe.1G445600, Prupe.4G171400, Prupe.1G423500, Prupe.7G128300, Prupe.5G124000, Prupe.8G069900, Prupe.5G109300, Prupe.7G260800, Prupe.5G103400, Prupe.5G086100, Prupe.1G547600, Prupe.4G058700, Prupe.8G092500, Prupe.6G167000, Prupe.5G000900, Prupe.2G084100, Prupe.1G296700, Prupe.4G120800, Prupe.2G022800, Prupe.6G264800, Prupe.7G164300, Prupe.2G301600, Prupe.1G069400, Prupe.1G500100,
Prupe.4G059100, Prupe.1G370900, Prupe.3G210500, Prupe.3G039300, Prupe.6G365900, Prupe.4G236200, Prupe.5G186600, Prupe.1G475900, Prupe.7G027800, Prupe.6G048000, Prupe.1G195400, Prupe.8G162400, Prupe.1G202400, Prupe.4G280100, Prupe.4G008900, Prupe.4G187600, Prupe.6G329900, Prupe.8G161600, Prupe.1G117200, Prupe.6G288100, Prupe.8G229300, Prupe.8G026700, Prupe.7G236100, Prupe.8G206100, Prupe.1G252900,
Prupe.2G091200, Prupe.7G011600, Prupe.1G002700, Prupe.7G081400, Prupe.6G164900, Prupe.2G282500, Prupe.1G394800, Prupe.4G169000, Prupe.2G305900, Prupe.6G353100, Prupe.6G187000, Prupe.2G306500, Prupe.3G126100, Prupe.1G317800, Prupe.5G198600, Prupe.8G218700, Prupe.8G125100, Prupe.7G172900, Prupe.3G157100, Prupe.2G177500, Prupe.5G028600, Prupe.3G151900, Prupe.1G056300, Prupe.6G299400, Prupe.1G411300,
Prupe.1G313100, Prupe.3G225200, Prupe.4G074300, Prupe.1G372700, Prupe.6G041600, Prupe.4G006400, Prupe.1G580300, Prupe.6G060200, Prupe.2G312100, Prupe.8G178800, Prupe.5G186100, Prupe.8G068000, Prupe.4G046900, Prupe.6G314700, Prupe.1G017200, Prupe.7G249800, Prupe.1G188100, Prupe.8G098300, Prupe.8G000100, Prupe.3G289900, Prupe.2G169600, Prupe.2G128700, Prupe.8G014100, Prupe.1G428500, Prupe.7G006400,
Prupe.7G013900, Prupe.4G018200, Prupe.5G142200, Prupe.2G198000, Prupe.3G287500, Prupe.1G154700, Prupe.5G235100, Prupe.6G229600, Prupe.7G001500, Prupe.5G161400, Prupe.1G453000, Prupe.6G067200, Prupe.1G387700, Prupe.8G086400, Prupe.5G144300, Prupe.3G278300, Prupe.7G056200, Prupe.3G049000, Prupe.7G260400, Prupe.7G055700, Prupe.8G129800, Prupe.4G187500, Prupe.7G123700, Prupe.1G095400, Prupe.2G311100,
Prupe.6G259400, Prupe.3G199900, Prupe.4G031700, Prupe.1G566000, Prupe.6G060300, Prupe.7G255200, Prupe.3G279300, Prupe.1G137000, Prupe.7G026500, Prupe.4G236000, Prupe.1G280600, Prupe.6G163500, Prupe.7G253800, Prupe.2G053500, Prupe.6G343000, Prupe.1G301200, Prupe.6G173000, Prupe.2G086300, Prupe.8G135300, Prupe.7G012300, Prupe.4G213500, Prupe.4G242900, Prupe.2G312600, Prupe.7G077400, Prupe.2G283500,
Prupe.4G102400, Prupe.4G109900, Prupe.1G166800, Prupe.1G309700, Prupe.8G197200, Prupe.8G038100, Prupe.2G140600, Prupe.1G266100, Prupe.4G191700, Prupe.6G213500, Prupe.8G270100, Prupe.8G190800, Prupe.7G087000, Prupe.7G119400, Prupe.1G504700, Prupe.2G192400, Prupe.2G310200, Prupe.4G013500, Prupe.6G092000, Prupe.2G013200, Prupe.3G252800, Prupe.5G027800, Prupe.4G019600, Prupe.6G100500, Prupe.6G246200,
Prupe.7G241900, Prupe.4G165800, Prupe.4G182000, Prupe.1G584000, Prupe.4G056200, Prupe.7G048600, Prupe.7G064700, Prupe.3G015500, Prupe.1G081600, Prupe.5G090100, Prupe.6G348000, Prupe.5G057000, Prupe.2G269300, Prupe.4G173600, Prupe.5G190300, Prupe.2G307700, Prupe.6G297400, Prupe.4G202900, Prupe.3G174300, Prupe.1G484800, Prupe.3G105700, Prupe.7G057100, Prupe.7G095000, Prupe.1G086700, Prupe.6G039700,
Prupe.2G285400, Prupe.1G233700, Prupe.8G194500, Prupe.2G176400, Prupe.2G043000, Prupe.1G584400, Prupe.1G417000, Prupe.1G427200, Prupe.2G110800, Prupe.2G202400, Prupe.4G227200, Prupe.1G129500, Prupe.5G015500, Prupe.1G467700, Prupe.2G121200, Prupe.8G003900, Prupe.2G291900, Prupe.2G301900, Prupe.2G286900, Prupe.5G036700, Prupe.3G301600, Prupe.2G109500, Prupe.3G176900, Prupe.7G256000, Prupe.4G243600,
Prupe.1G242900, Prupe.1G561600, Prupe.8G247900, Prupe.8G025200, Prupe.7G007000, Prupe.1G050300, Prupe.1G400600, Prupe.1G353100, Prupe.1G559000, Prupe.3G006900, Prupe.1G549000, Prupe.6G037700, Prupe.6G094600, Prupe.2G311000, Prupe.7G038900, Prupe.4G278500, Prupe.7G160300, Prupe.5G145100, Prupe.8G124100, Prupe.3G272800, Prupe.8G096000, Prupe.8G253000, Prupe.2G263900, Prupe.3G113300, Prupe.1G050800,
Prupe.1G423700, Prupe.6G107200, Prupe.8G038800, Prupe.3G124400, Prupe.7G003900, Prupe.1G562500, Prupe.7G256300, Prupe.6G151400, Prupe.6G199100, Prupe.7G122500, Prupe.3G167400, Prupe.8G002100, Prupe.8G257200, Prupe.3G150200, Prupe.4G058800, Prupe.2G181100, Prupe.4G266700, Prupe.7G085300, Prupe.7G231500, Prupe.2G071400, Prupe.1G257200, Prupe.6G247000, Prupe.2G156700, Prupe.4G282500, Prupe.8G199900,
Prupe.2G265600, Prupe.7G059700, Prupe.1G184800, Prupe.2G018000, Prupe.4G241500, Prupe.6G355600, Prupe.4G205000, Prupe.1G176100, Prupe.1G020200, Prupe.1G265300, Prupe.2G240900, Prupe.3G310700, Prupe.1G419300, Prupe.6G277600, Prupe.1G280300, Prupe.4G282400, Prupe.1G065000, Prupe.5G125700, Prupe.1G326500, Prupe.2G208200, Prupe.8G146800, Prupe.3G295200, Prupe.5G223000, Prupe.3G160800, Prupe.7G012200,
Prupe.8G239900, Prupe.8G252700, Prupe.4G121800, Prupe.6G226400, Prupe.8G258300, Prupe.6G198200, Prupe.5G099100, Prupe.3G068800, Prupe.1G236700, Prupe.8G267300, Prupe.2G251100, Prupe.1G342600, Prupe.6G187100, Prupe.3G072400, Prupe.6G312800, Prupe.8G034800, Prupe.8G076800, Prupe.2G288500, Prupe.8G264800, Prupe.4G136400, Prupe.7G128600, Prupe.6G040400, Prupe.8G217900, Prupe.7G145600, Prupe.7G010900,
Prupe.4G098800, Prupe.3G181900, Prupe.8G267500, Prupe.8G176000, Prupe.1G086200, Prupe.2G263600, Prupe.8G060300, Prupe.6G199600, Prupe.3G148700, Prupe.1G463200, Prupe.5G169400, Prupe.2G238700, Prupe.1G429400, Prupe.1G558100, Prupe.2G043200, Prupe.1G078200, Prupe.1G166600, Prupe.6G334000, Prupe.7G217500, Prupe.1G026800, Prupe.4G046800, Prupe.2G217400, Prupe.2G131300, Prupe.6G314000, Prupe.8G173500,
Prupe.2G139200, Prupe.6G146600, Prupe.6G133500, Prupe.2G006600, Prupe.5G168600, Prupe.3G116200, Prupe.1G178200, Prupe.5G189800, Prupe.8G268600, Prupe.4G024000, Prupe.1G550300, Prupe.6G180800, Prupe.1G510700, Prupe.7G175900, Prupe.2G247600, Prupe.1G177700, Prupe.2G183100, Prupe.6G249200, Prupe.1G448500, Prupe.1G530700, Prupe.1G116200, Prupe.4G248600, Prupe.4G137900, Prupe.7G105700, Prupe.6G002600,
Prupe.4G024100, Prupe.6G303500, Prupe.1G281600, Prupe.4G041000, Prupe.1G481800, Prupe.1G536700, Prupe.2G073100, Prupe.4G228100, Prupe.1G491400, Prupe.2G289500, Prupe.1G507000, Prupe.1G464100, Prupe.5G007800, Prupe.5G067000, Prupe.7G138600, Prupe.1G395800, Prupe.8G150900, Prupe.4G288300, Prupe.8G164100, Prupe.1G301400, Prupe.7G016000, Prupe.4G148000, Prupe.2G074200, Prupe.1G343000, Prupe.1G249900,
Prupe.6G267700, Prupe.6G081300, Prupe.3G107800, Prupe.8G149700, Prupe.2G057600, Prupe.2G186700, Prupe.4G057700, Prupe.2G053900, Prupe.3G133000, Prupe.7G096800, Prupe.1G548800, Prupe.6G299100, Prupe.8G229900, Prupe.3G068500, Prupe.3G003800, Prupe.2G040000, Prupe.I000400, Prupe.4G261600, Prupe.3G142200, Prupe.5G073400, Prupe.7G272000, Prupe.1G330700, Prupe.6G020100, Prupe.4G138800, Prupe.3G303800,
Prupe.8G236700, Prupe.2G225500, Prupe.4G159400, Prupe.1G491000, Prupe.4G047800, Prupe.7G154200, Prupe.1G191300, Prupe.4G107700, Prupe.4G026600, Prupe.3G288300, Prupe.2G319700, Prupe.2G289600, Prupe.1G392600, Prupe.5G004400, Prupe.4G047400, Prupe.4G159100, Prupe.8G042600, Prupe.5G063100, Prupe.2G116300, Prupe.1G264800, Prupe.1G225100, Prupe.1G507500, Prupe.7G004600, Prupe.3G297900, Prupe.6G237700,
Prupe.3G297800, Prupe.1G347500, Prupe.8G194200, Prupe.5G009700, Prupe.7G109200, Prupe.3G202700, Prupe.1G116100, Prupe.3G183800, Prupe.8G268000, Prupe.1G131900, Prupe.8G193700, Prupe.1G150900, Prupe.8G155300, Prupe.1G007200, Prupe.5G165200, Prupe.3G110500, Prupe.4G002500, Prupe.7G122800, Prupe.4G058900, Prupe.1G055300, Prupe.8G176200, Prupe.5G135600, Prupe.2G002300, Prupe.1G575600, Prupe.5G007500,
Prupe.8G160000, Prupe.3G180000, Prupe.2G204100, Prupe.1G167700, Prupe.4G034500, Prupe.2G315400, Prupe.6G072300, Prupe.5G045800, Prupe.4G049100, Prupe.1G142900, Prupe.1G015200, Prupe.2G103700, Prupe.5G121700, Prupe.2G151100, Prupe.4G226000, Prupe.4G274800, Prupe.7G271500, Prupe.1G058400, Prupe.3G078300, Prupe.3G218300, Prupe.6G258100, Prupe.4G211900, Prupe.1G331000, Prupe.3G192100, Prupe.1G214400,
Prupe.2G131100, Prupe.2G193600, Prupe.4G059900, Prupe.8G073600, Prupe.5G072900, Prupe.5G075500, Prupe.6G047200, Prupe.1G018100, Prupe.5G098400, Prupe.2G107000, Prupe.1G159700, Prupe.1G534000, Prupe.4G253100, Prupe.1G578700, Prupe.2G224600, Prupe.8G264200, Prupe.6G075800, Prupe.3G014700, Prupe.1G335800, Prupe.6G274800, Prupe.1G034300, Prupe.8G161800, Prupe.2G034000, Prupe.1G105800, Prupe.5G132800,
Prupe.7G105400, Prupe.6G154900, Prupe.7G204200, Prupe.1G074100, Prupe.1G487500, Prupe.7G110700, Prupe.7G080400, Prupe.1G355700, Prupe.1G257400, Prupe.1G167000, Prupe.4G175700, Prupe.4G000800, Prupe.7G253700, Prupe.7G172800, Prupe.1G462300, Prupe.8G109600, Prupe.6G283200, Prupe.4G062900, Prupe.8G187400, Prupe.4G187100, Prupe.5G100400, Prupe.5G210300, Prupe.7G233000, Prupe.8G190100, Prupe.1G024000,
Prupe.8G020400, Prupe.6G270300, Prupe.1G449100, Prupe.2G312900, Prupe.7G026400, Prupe.3G172800, Prupe.2G073800, Prupe.6G278500, Prupe.1G063400, Prupe.1G049800, Prupe.3G292600, Prupe.5G001600, Prupe.1G546600, Prupe.6G343800, Prupe.1G513700, Prupe.1G020700, Prupe.2G131200, Prupe.3G157300, Prupe.1G341300, Prupe.1G253100, Prupe.1G576100, Prupe.1G194600, Prupe.7G029000, Prupe.3G252500, Prupe.4G279800,
Prupe.1G300400, Prupe.5G070900, Prupe.6G277000, Prupe.2G307600, Prupe.5G180600, Prupe.5G168800, Prupe.5G147000, Prupe.1G199500, Prupe.5G169100, Prupe.6G197300, Prupe.7G128800, Prupe.5G014200, Prupe.4G254100, Prupe.7G221600, Prupe.2G181400, Prupe.2G136000, Prupe.7G112600, Prupe.5G197000, Prupe.3G306700, Prupe.2G190300, Prupe.5G053700, Prupe.4G000100, Prupe.6G365400, Prupe.7G154900, Prupe.8G271700,
Prupe.4G276700, Prupe.3G104500, Prupe.1G191600, Prupe.2G125500, Prupe.4G183100, Prupe.2G055600, Prupe.5G174700, Prupe.3G308200, Prupe.5G223700, Prupe.7G109400, Prupe.7G005800, Prupe.5G055300, Prupe.2G188200, Prupe.8G109300, Prupe.6G274000, Prupe.1G295800, Prupe.5G026000, Prupe.6G173600, Prupe.2G243600, Prupe.8G102200, Prupe.6G027800, Prupe.2G089900, Prupe.8G091900, Prupe.3G003100, Prupe.1G418300,
Prupe.5G162700, Prupe.1G540000, Prupe.2G150600, Prupe.1G536600, Prupe.1G507100, Prupe.6G018500, Prupe.6G108800, Prupe.8G034200, Prupe.7G215200, Prupe.4G003800, Prupe.3G134300, Prupe.4G248500, Prupe.8G058200, Prupe.3G217200, Prupe.5G043400, Prupe.7G125400, Prupe.1G577900, Prupe.7G162600, Prupe.6G087600, Prupe.4G125900, Prupe.4G165200, Prupe.2G269700, Prupe.4G187900, Prupe.1G329800, Prupe.6G159000,
Prupe.6G047000, Prupe.8G269900, Prupe.5G190900, Prupe.1G317200, Prupe.8G064400, Prupe.8G152000, Prupe.5G035400, Prupe.1G360300, Prupe.7G235400, Prupe.8G134200, Prupe.4G040700, Prupe.1G107700, Prupe.2G181200, Prupe.1G204800, Prupe.7G041700, Prupe.8G026500, Prupe.6G061700, Prupe.2G277000, Prupe.7G243500, Prupe.5G105500, Prupe.3G291600, Prupe.7G059600, Prupe.5G185600, Prupe.7G019500, Prupe.1G002100,
Prupe.1G183100, Prupe.2G183000, Prupe.8G073200, Prupe.1G077500, Prupe.5G098700, Prupe.1G282600, Prupe.4G101300, Prupe.6G235300, Prupe.2G144300, Prupe.2G303200, Prupe.5G213700, Prupe.2G319100, Prupe.8G202300, Prupe.6G024900, Prupe.6G337200, Prupe.5G159100, Prupe.3G175500, Prupe.6G060800, Prupe.6G003000, Prupe.6G268500, Prupe.2G140500, Prupe.7G087800, Prupe.4G154900, Prupe.7G024500, Prupe.8G228000,
Prupe.8G248000, Prupe.6G279400, Prupe.1G569400, Prupe.8G093400, Prupe.1G537400, Prupe.3G284700, Prupe.5G240800, Prupe.6G009900, Prupe.6G173200, Prupe.1G135100, Prupe.2G079900, Prupe.3G217700, Prupe.8G026800, Prupe.2G236500, Prupe.1G210000, Prupe.5G026500, Prupe.8G147800, Prupe.4G155000, Prupe.8G156500, Prupe.6G209400, Prupe.7G253900, Prupe.7G131700, Prupe.6G251700, Prupe.4G182400, Prupe.3G314600,
Prupe.1G057400, Prupe.1G418400, Prupe.2G211100, Prupe.1G306700, Prupe.7G118500, Prupe.2G032500, Prupe.6G322000, Prupe.1G460300, Prupe.2G215400, Prupe.3G153200, Prupe.I002700, Prupe.1G330000, Prupe.7G032800, Prupe.1G520100, Prupe.8G034300, Prupe.1G154900, Prupe.6G097800, Prupe.1G550100, Prupe.6G058300, Prupe.1G575700, Prupe.8G131200, Prupe.1G548900, Prupe.2G074700, Prupe.2G193500, Prupe.2G144600,
Prupe.2G328400, Prupe.2G307800, Prupe.1G089000, Prupe.3G266100, Prupe.7G074300, Prupe.3G160600, Prupe.2G117900, Prupe.6G034100, Prupe.7G026000, Prupe.6G037400, Prupe.6G354300, Prupe.3G273700, Prupe.6G047100, Prupe.7G227500, Prupe.8G197500, Prupe.2G277600, Prupe.6G104900, Prupe.1G509200, Prupe.5G037700, Prupe.2G067300, Prupe.1G116500, Prupe.4G035200, Prupe.1G536000, Prupe.1G542800, Prupe.8G135900,
Prupe.6G074300, Prupe.7G140900, Prupe.3G072900, Prupe.1G228500, Prupe.4G039200, Prupe.6G106000, Prupe.6G344900, Prupe.1G570900, Prupe.3G149400, Prupe.8G008200, Prupe.7G269100, Prupe.7G026200, Prupe.4G195700, Prupe.2G051100, Prupe.1G166000, Prupe.2G293000, Prupe.3G018900, Prupe.1G266300, Prupe.6G060900, Prupe.1G262800, Prupe.8G270400, Prupe.1G043100, Prupe.1G240200, Prupe.8G038200, Prupe.7G158500,
Prupe.6G159200, Prupe.1G044900, Prupe.1G216500, Prupe.6G095600, Prupe.5G117300, Prupe.6G158900, Prupe.6G197500, Prupe.1G174100, Prupe.1G493600, Prupe.1G234000, Prupe.1G568800, Prupe.6G086100, Prupe.1G519100, Prupe.2G096900, Prupe.4G023400, Prupe.7G116500, Prupe.3G154900, Prupe.4G279500, Prupe.6G347900, Prupe.2G218400, Prupe.2G160600, Prupe.1G351800, Prupe.1G406200, Prupe.1G156000, Prupe.8G172100,
Prupe.1G396100, Prupe.8G001600, Prupe.1G298000, Prupe.7G064900, Prupe.5G054700, Prupe.2G017200, Prupe.2G197800, Prupe.3G099200, Prupe.1G024400, Prupe.2G050500, Prupe.7G014100, Prupe.2G061000, Prupe.7G076800, Prupe.6G172900, Prupe.1G105400, Prupe.1G067100, Prupe.6G349800, Prupe.1G246800, Prupe.5G187900, Prupe.1G430000, Prupe.3G298200, Prupe.2G001700, Prupe.1G400700, Prupe.6G251400, Prupe.8G175300,
Prupe.6G304000, Prupe.2G095000, Prupe.3G136100, Prupe.8G239800, Prupe.3G121700, Prupe.8G171700, Prupe.1G165700, Prupe.6G281000, Prupe.6G006000, Prupe.8G140800, Prupe.5G164500, Prupe.2G228400, Prupe.1G305600, Prupe.8G123400, Prupe.5G047800, Prupe.1G183500, Prupe.3G117300, Prupe.7G142600, Prupe.2G147600, Prupe.1G465600, Prupe.I001400, Prupe.6G093000, Prupe.2G177600, Prupe.5G097700, Prupe.3G165900,
Prupe.2G211900, Prupe.1G510200, Prupe.1G231500, Prupe.7G098900, Prupe.7G124200, Prupe.1G168000, Prupe.7G003200, Prupe.7G116300, Prupe.1G271300, Prupe.4G236300, Prupe.5G152600, Prupe.1G085400, Prupe.7G126100, Prupe.8G169000, Prupe.1G425300, Prupe.1G046800, Prupe.4G279300, Prupe.5G017800, Prupe.2G266000, Prupe.3G017600, Prupe.1G552900, Prupe.1G280400, Prupe.1G328400, Prupe.7G255300, Prupe.5G123500,
Prupe.6G289400, Prupe.5G218700, Prupe.4G174200, Prupe.7G204500, Prupe.8G215500, Prupe.6G109300, Prupe.3G158600, Prupe.5G173900, Prupe.4G156000, Prupe.8G144500, Prupe.4G105300, Prupe.2G192100, Prupe.1G339500, Prupe.8G271800, Prupe.6G035200, Prupe.6G277800, Prupe.2G301500, Prupe.6G003100, Prupe.8G030100, Prupe.2G284100, Prupe.6G301600, Prupe.1G223500, Prupe.1G049700, Prupe.1G188300, Prupe.1G218600,
Prupe.4G229900, Prupe.3G139600, Prupe.1G147700, Prupe.2G246400, Prupe.3G011500, Prupe.3G218400, Prupe.4G252700, Prupe.1G446700, Prupe.1G425400, Prupe.2G313700, Prupe.7G187600, Prupe.7G154100, Prupe.4G169900, Prupe.7G060000, Prupe.7G182700, Prupe.4G101700, Prupe.3G200400, Prupe.3G202800, Prupe.2G020700, Prupe.7G163400, Prupe.5G067600, Prupe.5G089900, Prupe.6G006300, Prupe.2G230600, Prupe.2G319200,
Prupe.1G475600, Prupe.1G273900, Prupe.2G155500, Prupe.1G416000, Prupe.5G026800, Prupe.3G212900, Prupe.7G161500, Prupe.2G195200, Prupe.1G349400, Prupe.1G498900, Prupe.3G017100, Prupe.1G254300, Prupe.6G084500, Prupe.8G218600, Prupe.6G119600, Prupe.5G019100, Prupe.2G026500, Prupe.7G076700, Prupe.5G049400, Prupe.5G024300, Prupe.1G165400, Prupe.1G475200, Prupe.4G169300, Prupe.7G101800, Prupe.1G342700,
Prupe.4G260300, Prupe.3G270500, Prupe.1G481400, Prupe.4G200100, Prupe.8G235700, Prupe.6G057100, Prupe.3G092900, Prupe.3G102100, Prupe.8G015400, Prupe.5G098200, Prupe.8G100600, Prupe.1G090900, Prupe.7G122700, Prupe.6G069600, Prupe.4G190500, Prupe.1G015100, Prupe.6G295900, Prupe.2G250900, Prupe.2G119800, Prupe.8G165900, Prupe.1G024900, Prupe.1G119000, Prupe.7G115100, Prupe.4G167200, Prupe.4G171900,
Prupe.4G245500, Prupe.1G159100, Prupe.4G037700, Prupe.7G228500, Prupe.1G062100, Prupe.1G037800, Prupe.5G091400, Prupe.5G176200, Prupe.6G081600, Prupe.6G295100, Prupe.8G250400, Prupe.5G173800, Prupe.7G032000, Prupe.3G069500, Prupe.5G113900, Prupe.6G201300, Prupe.3G212000, Prupe.6G222100, Prupe.3G228600, Prupe.2G129300, Prupe.1G293200, Prupe.2G302000, Prupe.8G144700, Prupe.6G199700, Prupe.8G001100,
Prupe.4G288600, Prupe.1G520500, Prupe.1G411600, Prupe.1G322400, Prupe.1G577400, Prupe.6G062700, Prupe.1G231600, Prupe.8G089900, Prupe.6G317300, Prupe.2G248100, Prupe.3G308300, Prupe.3G055000, Prupe.5G034700, Prupe.7G164400, Prupe.6G247800, Prupe.2G322400, Prupe.8G109700, Prupe.6G206000, Prupe.3G079900, Prupe.6G082700, Prupe.8G265700, Prupe.6G000900, Prupe.7G044000, Prupe.6G345300, Prupe.7G123100,
Prupe.1G339700, Prupe.2G231800, Prupe.6G284400, Prupe.2G296400, Prupe.2G244200, Prupe.6G300400, Prupe.2G010800, Prupe.1G128800, Prupe.8G065600, Prupe.4G203600, Prupe.5G024200, Prupe.1G400900, Prupe.8G196900, Prupe.2G238000, Prupe.2G218100, Prupe.1G472100, Prupe.1G086100, Prupe.2G187500, Prupe.3G153800, Prupe.5G115800, Prupe.6G299600, Prupe.6G264600, Prupe.6G311000, Prupe.2G090100, Prupe.7G002700,
Prupe.2G125100, Prupe.2G146500, Prupe.1G250800, Prupe.6G333200, Prupe.2G105800, Prupe.7G103900, Prupe.2G286700, Prupe.5G195800, Prupe.8G062500, Prupe.3G146300, Prupe.5G062000, Prupe.6G236500, Prupe.8G026300, Prupe.7G016200, Prupe.8G257900, Prupe.5G234600, Prupe.1G509900, Prupe.4G212700, Prupe.1G042200, Prupe.5G162200, Prupe.7G099600, Prupe.5G172100, Prupe.7G019100, Prupe.8G236100, Prupe.5G014400,
Prupe.6G113000, Prupe.7G148100, Prupe.6G080200, Prupe.6G122500, Prupe.1G255200, Prupe.6G218000, Prupe.6G349000, Prupe.3G109300, Prupe.5G148300, Prupe.8G201900, Prupe.2G250700, Prupe.2G079400, Prupe.2G053100, Prupe.8G008900, Prupe.6G292600, Prupe.3G018000, Prupe.8G195900, Prupe.3G139900, Prupe.6G267500, Prupe.2G306600, Prupe.1G306000, Prupe.5G244000, Prupe.4G157900, Prupe.7G039600, Prupe.5G090000,
Prupe.4G177800, Prupe.4G057600, Prupe.8G068800, Prupe.2G052300, Prupe.2G241600, Prupe.3G191100, Prupe.5G050500, Prupe.1G116800, Prupe.5G013600, Prupe.3G295600, Prupe.2G024000, Prupe.7G009300, Prupe.3G087200, Prupe.4G224200, Prupe.6G209500, Prupe.1G119800, Prupe.8G110400, Prupe.2G043600, Prupe.8G137100, Prupe.3G146700, Prupe.7G203300, Prupe.1G287900, Prupe.5G084000, Prupe.7G005300, Prupe.1G335500,
Prupe.3G273000, Prupe.3G150600, Prupe.1G147300, Prupe.6G172800, Prupe.2G213900, Prupe.6G100800, Prupe.3G282600, Prupe.3G065000, Prupe.8G045800, Prupe.3G027200, Prupe.1G026400, Prupe.1G239300, Prupe.1G534400, Prupe.4G078700, Prupe.1G535700, Prupe.2G166500, Prupe.3G066800, Prupe.8G193900, Prupe.2G271000, Prupe.3G288700, Prupe.1G236200, Prupe.1G198300, Prupe.8G142600, Prupe.1G168200, Prupe.1G167600,
Prupe.4G088400, Prupe.4G175400, Prupe.6G116000, Prupe.8G256400, Prupe.3G109500, Prupe.7G114300, Prupe.2G328900, Prupe.2G053600, Prupe.1G386000, Prupe.6G129500, Prupe.2G072000, Prupe.8G204900, Prupe.7G073900, Prupe.1G539400, Prupe.2G302900, Prupe.4G016500, Prupe.3G281000, Prupe.1G020800, Prupe.3G095000, Prupe.6G289300, Prupe.7G109600, Prupe.7G024800, Prupe.2G040500, Prupe.1G147800, Prupe.2G281000,
Prupe.1G010800, Prupe.4G037000, Prupe.1G357700, Prupe.3G077700, Prupe.6G158500, Prupe.1G210100

Regulon: Prupe.3G268000 targets
